Arachidonic acid metabolism - Cebus imitator (Panamanian white-faced capuchin)
KEGG pathway cimi00590
Organism: Cebus imitator (Panamanian white-faced capuchin) (Eukaryotes > Animals > Mammals > Primates)
Derived from the reference map by orthology, which does not show that the pathway is active here.
Class: Metabolism > Lipid metabolism

Reactions:
* Phosphatidylcholine <=> Arachidonate. Phosphatidylcholine + H2O <=> 1-Acyl-sn-glycero-3-phosphocholine + Arachidonate (R01317, EC 3.1.1.4). Catalysed by secretory phospholipase A2: PLA2G3 (108283295), PLA2G2E (108285878), PLA2G2A (108287700), PLA2G5 (108287708), PLA2G2D (108287729), PLA2G2F (108287739), PLA2G12A (108289906), PLA2G1B (108290403), PLA2G12B (108296149), 108311356, PLA2G10 (108312214); phospholipase B1, membrane-associated: PLB1 (108315954); cytosolic phospholipase A2: PLA2G4F (108294429), PLA2G4A (108301380), PLA2G4D (108306117), PLA2G4B (108306197), PLA2G4E (108306204); calcium-independent phospholipase A2: PLA2G6 (108289504); HRAS-like suppressor 3: 108294883, 108294884.
* Arachidonate => Prostaglandin G2. Arachidonate + 2 Oxygen <=> Prostaglandin G2 (R01590, EC 1.14.99.1). Catalysed by prostaglandin-endoperoxide synthase 1: PTGS1 (108285869); prostaglandin-endoperoxide synthase 2: PTGS2 (108301379).
* Prostaglandin G2 => Prostaglandin H2. Prostaglandin H2 + Acceptor + H2O <=> Prostaglandin G2 + Reduced acceptor (R00073, EC 1.14.99.1). Catalysed by prostaglandin-endoperoxide synthase 1: PTGS1; prostaglandin-endoperoxide synthase 2: PTGS2.
* Prostaglandin F2alpha => 15-Keto-prostaglandin F2alpha. Prostaglandin F2alpha + NAD+ <=> 15-Keto-prostaglandin F2alpha + NADH + H+ (R02683, EC 1.1.1.141). Catalysed by 15-hydroxyprostaglandin dehydrogenase (NAD): HPGD (108282550).
* Prostaglandin H2 <=> Prostaglandin E2 (R02265, EC 5.3.99.3). Catalysed by microsomal prostaglandin-E synthase 2: PTGES2 (108318177); microsomal prostaglandin-E synthase 1: PTGES (108283016); cytosolic prostaglandin-E synthase: 108282446, 108303140, PTGES3 (108309701).
* Prostaglandin E2 => (5Z,13E)-11alpha-Hydroxy-9,15-dioxoprost-5,13-dienoate. Prostaglandin E2 + NAD+ <=> (5Z,13E)-11alpha-Hydroxy-9,15-dioxoprost-5,13-dienoate + NADH + H+ (R02580, EC 1.1.1.141). Catalysed by 15-hydroxyprostaglandin dehydrogenase (NAD): HPGD.
* (5Z,13E)-11alpha-Hydroxy-9,15-dioxoprost-5,13-dienoate => (5Z)-11alpha-Hydroxy-9,15-dioxoprostanoate. (5Z)-11alpha-Hydroxy-9,15-dioxoprostanoate + NAD+ <=> (5Z,13E)-11alpha-Hydroxy-9,15-dioxoprost-5,13-dienoate + NADH + H+ (R04556, EC 1.3.1.48). Catalysed by prostaglandin reductase 3: PTGR3 (108303622); prostaglandin reductase 1: PTGR1 (108285898); prostaglandin reductase 2: PTGR2 (108304480).
* (5Z,13E)-11alpha-Hydroxy-9,15-dioxoprost-5,13-dienoate => (5Z)-11alpha-Hydroxy-9,15-dioxoprostanoate. (5Z)-11alpha-Hydroxy-9,15-dioxoprostanoate + NADP+ <=> (5Z,13E)-11alpha-Hydroxy-9,15-dioxoprost-5,13-dienoate + NADPH + H+ (R04557, EC 1.3.1.48). Catalysed by prostaglandin reductase 3: PTGR3; prostaglandin reductase 1: PTGR1; prostaglandin reductase 2: PTGR2.
* Prostaglandin E2 => Prostaglandin F2alpha. Prostaglandin F2alpha + NADP+ <=> Prostaglandin E2 + NADPH + H+ (R02581, EC 1.1.1.184, 1.1.1.189). Catalysed by carbonyl reductase 1: 108302554; carbonyl reductase 3: 108302555.
* Prostaglandin H2 <=> Prostaglandin D2 (R02266, EC 5.3.99.2). Catalysed by prostaglandin-H2 D-isomerase: PTGDS (108287273); prostaglandin-H2 D-isomerase / glutathione transferase: HPGDS (108313832).
* Prostaglandin D2 => 11-epi-Prostaglandin F2alpha. 11-epi-Prostaglandin F2alpha + NADP+ <=> Prostaglandin D2 + H+ + NADPH (R02799, EC 1.1.1.188). Catalysed by aldo-keto reductase family 1 member C3: 108285106, 108292323, 108292357.
* Prostaglandin H2 <=> Prostaglandin I2 (R02267, EC 5.3.99.4). Catalysed by prostacyclin synthase: PTGIS (108313092).
* Prostaglandin H2 <=> Thromboxane A2 (R02268, EC 5.3.99.5). Catalysed by thromboxane-A synthase: TBXAS1 (108283452).
* Prostaglandin H2 => Prostaglandin F2alpha. Thioredoxin + Prostaglandin H2 <=> Thioredoxin disulfide + Prostaglandin F2alpha (R09506, EC 1.11.1.20). Catalysed by prostamide/prostaglandin F2alpha synthase: PRXL2B (108313855).
* Arachidonate => 15(S)-HPETE. Arachidonate + Oxygen <=> 15(S)-HPETE (R01593, EC 1.13.11.33). Catalysed by arachidonate 15-lipoxygenase: 108306442; arachidonate 15-lipoxygenase (second type) / 8-lipoxygenase (S-type): ALOX15B (108306450).
* 15(S)-HPETE => (15S)-15-Hydroxy-5,8,11-cis-13-trans-eicosatetraenoate. 2 Glutathione + 15(S)-HPETE <=> Glutathione disulfide + (15S)-15-Hydroxy-5,8,11-cis-13-trans-eicosatetraenoate + H2O (R07035, EC 1.11.1.12). Catalysed by phospholipid-hydroperoxide glutathione peroxidase: GPX4 (108293158).
* 15(S)-HPETE <=> 15H-11,12-EETA (R07042, EC 1.14.14.1). Catalysed by cytochrome P450 family 2 subfamily C: CYP2C76 (108282285); cytochrome P450 family 2 subfamily J: CYP2J2 (108314910); cytochrome P450 family 2 subfamily C8: CYP2C8 (108281688).
* 15H-11,12-EETA => 11,12,15-THETA. 15H-11,12-EETA + H2O <=> 11,12,15-THETA (R07044, EC 1.14.14.1). Catalysed by cytochrome P450 family 2 subfamily J: CYP2J2.
* 15(S)-HPETE <=> 11H-14,15-EETA (R07043, EC 1.14.14.1). Catalysed by cytochrome P450 family 2 subfamily C: CYP2C76; cytochrome P450 family 2 subfamily J: CYP2J2; cytochrome P450 family 2 subfamily C8: CYP2C8.
* 11H-14,15-EETA => 11,14,15-THETA. 11H-14,15-EETA + H2O <=> 11,14,15-THETA (R07045, EC 1.14.14.1). Catalysed by cytochrome P450 family 2 subfamily J: CYP2J2.
* Arachidonate => 5(S)-HPETE. Arachidonate + Oxygen <=> 5(S)-HPETE (R01595, EC 1.13.11.34). Catalysed by arachidonate 5-lipoxygenase: ALOX5 (108296336).
* 5(S)-HPETE => Leukotriene A4. 5(S)-HPETE <=> Leukotriene A4 + H2O (R03058, EC 1.13.11.34). Catalysed by arachidonate 5-lipoxygenase: ALOX5.
* Leukotriene A4 => Leukotriene B4. Leukotriene A4 + H2O <=> Leukotriene B4 (R03057, EC 3.3.2.6). Catalysed by leukotriene-A4 hydrolase: LTA4H (108294349).
* Leukotriene B4 => 12-Keto-leukotriene B4. Leukotriene B4 + NAD+ <=> 12-Keto-leukotriene B4 + H+ + NADH (R03863, EC 1.3.1.48). Catalysed by prostaglandin reductase 3: PTGR3; prostaglandin reductase 1: PTGR1; prostaglandin reductase 2: PTGR2.
* Leukotriene B4 => 12-Keto-leukotriene B4. Leukotriene B4 + NADP+ <=> 12-Keto-leukotriene B4 + H+ + NADPH (R03864, EC 1.3.1.48). Catalysed by prostaglandin reductase 3: PTGR3; prostaglandin reductase 1: PTGR1; prostaglandin reductase 2: PTGR2.
* Leukotriene B4 => 20-OH-Leukotriene B4. Leukotriene B4 + [Reduced NADPH---hemoprotein reductase] + Oxygen <=> 20-OH-Leukotriene B4 + [Oxidized NADPH---hemoprotein reductase] + H2O (R03866, EC 1.14.14.94). Catalysed by phylloquinone omega-hydroxylase / docosahexaenoic acid omega-hydroxylase / leukotriene-B4 20-monooxygenase: CYP4F2 (108298561).
* Leukotriene A4 => Leukotriene C4. Leukotriene A4 + Glutathione <=> Leukotriene C4 (R03059, EC 4.4.1.20). Catalysed by leukotriene-C4 synthase: LTC4S (108295216).
* Leukotriene C4 => Leukotriene D4. Leukotriene C4 + H2O <=> Leukotriene D4 + L-Glutamate (R09875, EC 3.4.19.14). Catalysed by gamma-glutamyltranspeptidase / glutathione hydrolase / leukotriene-C4 hydrolase: GGT5 (108282251), GGT1 (108282252).
* 5(S)-HPETE => 5(S)-HETE. 2 Glutathione + 5(S)-HPETE <=> Glutathione disulfide + 5(S)-HETE + H2O (R07034, EC 1.11.1.12). Catalysed by phospholipid-hydroperoxide glutathione peroxidase: GPX4.
* Arachidonate => 12(S)-HPETE. Arachidonate + Oxygen <=> 12(S)-HPETE (R01596, EC 1.13.11.31). Catalysed by arachidonate 12-lipoxygenase: ALOX12 (108306615).
* 12(S)-HPETE <=> Hepoxilin A3 (R07039, EC 5.4.4.7). Catalysed by hydroperoxy icosatetraenoate dehydratase/isomerase: ALOXE3 (108306542).
* 12(S)-HPETE <=> Hepoxilin B3 (R07040, EC 5.4.4.7). Catalysed by hydroperoxy icosatetraenoate dehydratase/isomerase: ALOXE3.
* 12(S)-HPETE => 12(S)-HETE. 2 Glutathione + 12(S)-HPETE <=> Glutathione disulfide + 12(S)-HETE + H2O (R13043, EC 1.11.1.12). Catalysed by phospholipid-hydroperoxide glutathione peroxidase: GPX4.
* 12(S)-HPETE => 12-OxoETE. 12(S)-HPETE <=> 12-OxoETE + H2O (R13045, EC 4.2.1.152). Catalysed by hydroperoxy icosatetraenoate dehydratase/isomerase: ALOXE3.
* Arachidonate => 12(R)-HPETE. Arachidonate + Oxygen <=> 12(R)-HPETE (R07038, EC 1.13.11.-). Catalysed by arachidonate 12-lipoxygenase (R-type): ALOX12B (108306545).
* 12(R)-HPETE => 12-OxoETE. 12(R)-HPETE <=> 12-OxoETE + H2O (R13044, EC 4.2.1.152). Catalysed by hydroperoxy icosatetraenoate dehydratase/isomerase: ALOXE3.
* Arachidonate => 20-HETE. Arachidonate + [Reduced NADPH---hemoprotein reductase] + Oxygen <=> 20-HETE + [Oxidized NADPH---hemoprotein reductase] + H2O (R07041, EC 1.14.14.80). Catalysed by long-chain fatty acid omega-monooxygenase: CYP2U1 (108289513); long-chain fatty acid omega-monooxygenase: CYP4A11 (108312793); phylloquinone omega-hydroxylase / docosahexaenoic acid omega-hydroxylase / leukotriene-B4 20-monooxygenase: CYP4F2.
* Arachidonate => 19(S)-HETE. Arachidonate + [Reduced NADPH---hemoprotein reductase] + Oxygen <=> 19(S)-HETE + [Oxidized NADPH---hemoprotein reductase] + H2O (R07046, EC 1.14.14.1, 1.14.14.80, 1.14.14.-). Catalysed by cytochrome P450 family 2 subfamily E1: CYP2E1 (108297222); cytochrome P450 family 2 subfamily J: CYP2J2; long-chain fatty acid omega-monooxygenase: CYP2U1; long-chain fatty acid omega-monooxygenase: CYP4A11; cytochrome P450 family 2 subfamily C19: CYP2C19 (108281686).
* Arachidonate => 14,15-EET. Arachidonate + Oxygen + NADPH + H+ <=> 14,15-EET + NADP+ + H2O (R07048, EC 1.14.14.1, 1.14.14.-). Catalysed by cytochrome P450 family 2 subfamily C: CYP2C76; cytochrome P450 family 2 subfamily J: CYP2J2; cytochrome P450 family 2 subfamily B6: CYP2B6 (108285668); cytochrome P450 family 2 subfamily C8: CYP2C8.
* 14,15-EET => 14,15-DHET. 14,15-EET + H2O <=> 14,15-DHET (R07108, EC 3.3.2.10). Catalysed by soluble epoxide hydrolase / lipid-phosphate phosphatase: EPHX2 (108312475).
* Arachidonate => 11,12-EET. Arachidonate + Oxygen + NADPH + H+ <=> 11,12-EET + NADP+ + H2O (R07050, EC 1.14.14.1, 1.14.14.-). Catalysed by cytochrome P450 family 2 subfamily C: CYP2C76; cytochrome P450 family 2 subfamily J: CYP2J2; long-chain fatty acid omega-monooxygenase: CYP4A11; cytochrome P450 family 2 subfamily B6: CYP2B6; cytochrome P450 family 2 subfamily C8: CYP2C8.
* 11,12-EET => 11,12-DHET. 11,12-EET + H2O <=> 11,12-DHET (R07109, EC 3.3.2.10). Catalysed by soluble epoxide hydrolase / lipid-phosphate phosphatase: EPHX2.
* Arachidonate => 8,9-EET. Arachidonate + Oxygen + NADPH + H+ <=> 8,9-EET + NADP+ + H2O (R07051, EC 1.14.14.1, 1.14.14.-). Catalysed by cytochrome P450 family 2 subfamily C: CYP2C76; cytochrome P450 family 2 subfamily J: CYP2J2; cytochrome P450 family 2 subfamily B6: CYP2B6.
* 8,9-EET => 8,9-DHET. 8,9-EET + H2O <=> 8,9-DHET (R07110, EC 3.3.2.10). Catalysed by soluble epoxide hydrolase / lipid-phosphate phosphatase: EPHX2.
* Arachidonate => 5,6-EET. Arachidonate + Oxygen + NADPH + H+ <=> 5,6-EET + NADP+ + H2O (R07052, EC 1.14.14.1, 1.14.14.-). Catalysed by cytochrome P450 family 2 subfamily C: CYP2C76; cytochrome P450 family 2 subfamily J: CYP2J2; cytochrome P450 family 2 subfamily B6: CYP2B6.
* 5,6-EET => 5,6-DHET. 5,6-EET + H2O <=> 5,6-DHET (R07111, EC 3.3.2.10). Catalysed by soluble epoxide hydrolase / lipid-phosphate phosphatase: EPHX2.
* Arachidonate => 8(S)-HPETE. Arachidonate + Oxygen <=> 8(S)-HPETE (R07053, EC 1.13.11.-). Catalysed by arachidonate 15-lipoxygenase (second type) / 8-lipoxygenase (S-type): ALOX15B.
* Arachidonate => 16(R)-HETE. Arachidonate + Oxygen + NADPH + H+ <=> 16(R)-HETE + NADP+ + H2O (R07054, EC 1.14.14.1). Catalysed by cytochrome P450 family 2 subfamily C: CYP2C76.
